A KEGG organism pathway
Organism: Suicoccus acidiformans (Prokaryotes > Bacteria > Bacilli > Suicoccus)
Derived from the reference map by orthology, which does not show that the pathway is active here.

## Reaction sequence 1
1. D-Galactose <=> alpha-D-Galactose (R10619, EC 5.1.3.3). Catalysed by aldose 1-epimerase: CL176_09355, CL176_09410.
2. alpha-D-Galactose => alpha-D-Galactose 1-phosphate. ATP + alpha-D-Galactose <=> ADP + alpha-D-Galactose 1-phosphate (R01092, EC 2.7.1.6). Catalysed by galactokinase: CL176_09340, CL176_09400.
3. alpha-D-Galactose 1-phosphate + UDP-glucose <=> UDP-alpha-D-galactose + D-Glucose 1-phosphate. UDP-glucose + alpha-D-Galactose 1-phosphate <=> D-Glucose 1-phosphate + UDP-alpha-D-galactose (R00955, EC 2.7.7.12). Catalysed by UDPglucose--hexose-1-phosphate uridylyltransferase: galT (CL176_09345).
4. UDP-alpha-D-galactose <=> UDP-glucose. UDP-glucose <=> UDP-alpha-D-galactose (R00291, EC 5.1.3.2). Catalysed by UDP-glucose 4-epimerase: galE (CL176_01680), galE (CL176_09350), galE (CL176_09390).

## Further reactions
  D-Tagatose 6-phosphate <=> D-Tagatose 1,6-bisphosphate. D-Tagatose 6-phosphate + ATP <=> D-Tagatose 1,6-bisphosphate + ADP (R03236, EC 2.7.1.11). Catalysed by 6-phosphofructokinase 1: CL176_01835, pfkA (CL176_07525).
  D-Tagatose 1,6-bisphosphate <=> Glycerone phosphate + D-Glyceraldehyde 3-phosphate (R01069, EC 4.1.2.40). Catalysed by tagatose 1,6-diphosphate aldolase: lacD (CL176_02470).
  D-Tagatose 6-phosphate <=> D-Tagatose 1,6-bisphosphate. CTP + D-Tagatose 6-phosphate <=> CDP + D-Tagatose 1,6-bisphosphate (R03237, EC 2.7.1.11). Catalysed by 6-phosphofructokinase 1: CL176_01835, pfkA.
  D-Tagatose 6-phosphate <=> D-Tagatose 1,6-bisphosphate. UTP + D-Tagatose 6-phosphate <=> UDP + D-Tagatose 1,6-bisphosphate (R03238, EC 2.7.1.11). Catalysed by 6-phosphofructokinase 1: CL176_01835, pfkA.
  D-Tagatose 6-phosphate <=> D-Tagatose 1,6-bisphosphate. ITP + D-Tagatose 6-phosphate <=> IDP + D-Tagatose 1,6-bisphosphate (R03239, EC 2.7.1.11). Catalysed by 6-phosphofructokinase 1: CL176_01835, pfkA.
  Galactitol => Galactitol 1-phosphate. Galactitol + Protein N(pi)-phospho-L-histidine <=> Galactitol 1-phosphate + Protein histidine (R05570, EC 2.7.1.200). Catalysed by galactitol PTS system EIIA component: CL176_02450; galactitol PTS system EIIB component: CL176_02455; galactitol PTS system EIIC component: CL176_02460.
  Lactose => alpha-D-Glucose + D-Galactose. Lactose + H2O <=> alpha-D-Glucose + D-Galactose (R01678, EC 3.2.1.23). Catalysed by beta-galactosidase: CL176_09385.
  alpha-D-Glucose <=> alpha-D-Glucose 6-phosphate. ATP + alpha-D-Glucose <=> ADP + alpha-D-Glucose 6-phosphate (R01786, EC 2.7.1.2). Catalysed by glucokinase: CL176_07685.
  Galactan => D-Galactose. Galactan + H2O <=> D-Galactose + Galactan (R01105, EC 3.2.1.23). Catalysed by beta-galactosidase: CL176_09385.
  alpha-D-Galactosyl-(1->3)-1D-myo-inositol <=> D-Galactose + myo-Inositol. alpha-D-Galactosyl-(1->3)-1D-myo-inositol + H2O <=> myo-Inositol + D-Galactose (R01194, EC 3.2.1.22). Catalysed by alpha-galactosidase: CL176_09325, CL176_09330.
  Raffinose => Sucrose. Raffinose + H2O <=> D-Galactose + Sucrose (R01103, EC 3.2.1.22). Catalysed by alpha-galactosidase: CL176_09325, CL176_09330.
  Sucrose => D-Glucose + D-Fructose. Sucrose + H2O <=> D-Fructose + D-Glucose (R00801, EC 3.2.1.26). Catalysed by beta-fructofuranosidase: CL176_06755, CL176_06770.
  Raffinose => Melibiose. Raffinose + H2O <=> Melibiose + D-Fructose (R02410, EC 3.2.1.26). Catalysed by beta-fructofuranosidase: CL176_06755, CL176_06770.
  Melibiose => D-Galactose + D-Glucose. Melibiose + H2O <=> D-Galactose + D-Glucose (R01101, EC 3.2.1.22). Catalysed by alpha-galactosidase: CL176_09325, CL176_09330.
  Stachyose => D-Galactose + Raffinose. Stachyose + H2O <=> Raffinose + D-Galactose (R03634, EC 3.2.1.22). Catalysed by alpha-galactosidase: CL176_09325, CL176_09330.
  Stachyose => D-Gal alpha 1->6D-Gal alpha 1->6D-Glucose. Stachyose + H2O <=> D-Gal alpha 1->6D-Gal alpha 1->6D-Glucose + D-Fructose (R03635, EC 3.2.1.26). Catalysed by beta-fructofuranosidase: CL176_06755, CL176_06770.
  D-Gal alpha 1->6D-Gal alpha 1->6D-Glucose => Melibiose + D-Galactose. D-Gal alpha 1->6D-Gal alpha 1->6D-Glucose + H2O <=> D-Galactose + Melibiose (R05549, EC 3.2.1.22). Catalysed by alpha-galactosidase: CL176_09325, CL176_09330.
  D-Glucose 1-phosphate <=> UDP-glucose. UTP + D-Glucose 1-phosphate <=> Diphosphate + UDP-glucose (R00289, EC 2.7.7.9). Catalysed by UTP--glucose-1-phosphate uridylyltransferase: galU (CL176_04750), CL176_04755.
  D-Glucose 1-phosphate <=> alpha-D-Glucose 6-phosphate (R00959, EC 5.4.2.2). Catalysed by phosphoglucomutase: CL176_11430.
  3-beta-D-Galactosyl-sn-glycerol <=> Glycerol + D-Galactose. 3-beta-D-Galactosyl-sn-glycerol + H2O <=> D-Galactose + Glycerol (R01104, EC 3.2.1.22). Catalysed by alpha-galactosidase: CL176_09325, CL176_09330.
  Epimelibiose <=> D-Mannose + D-Galactose. Epimelibiose + H2O <=> D-Mannose + D-Galactose (R01329, EC 3.2.1.22). Catalysed by alpha-galactosidase: CL176_09325, CL176_09330.
  Melibiitol <=> D-Sorbitol + D-Galactose. Melibiitol + H2O <=> D-Sorbitol + D-Galactose (R02926, EC 3.2.1.22). Catalysed by alpha-galactosidase: CL176_09325, CL176_09330.
  N-Acetyl-D-galactosamine => N-Acetyl-D-galactosamine 6-phosphate. N-Acetyl-D-galactosamine + Protein N(pi)-phospho-L-histidine <=> N-Acetyl-D-galactosamine 6-phosphate + Protein histidine (R08366, EC 2.7.1.-). Catalysed by N-acetylgalactosamine PTS system EIIB component: CL176_05885.

Name of this pathway: Galactose metabolism - Suicoccus acidiformans
KEGG pathway abae00052
Class: Metabolism > Carbohydrate metabolism

## Modules complete in this genome
  Galactose degradation, Leloir pathway, galactose => alpha-D-glucose-1P (M00632)
  UDP-Gal biosynthesis, Gal => UDP-Gal (M00554)
